IMP biosynthesis via de novo pathway in Pandoraea thiooxydans

Class: Purine metabolism. Proteins placed by automatic annotation (unreviewed entries).

Sub-pathway: IMP from 5-formamido-1-(5-phospho-D-ribosyl)imidazole-4-carboxamide
Step 1 of 1: IMP cyclohydrolase (EC 3.5.4.10); phosphoribosylaminoimidazolecarboxamide formyltransferase (EC 2.1.2.3). Genes: purH (ABW99_13580, A0A0G3EPT9)
  IMP + H2O = 5-formamido-1-(5-phospho-D-ribosyl)imidazole-4-carboxamide [RHEA:18445]
  (6R)-10-formyltetrahydrofolate + 5-amino-1-(5-phospho-beta-D-ribosyl)imidazole-4-carboxamide = 5-formamido-1-(5-phospho-D-ribosyl)imidazole-4-carboxamide + (6S)-5,6,7,8-tetrahydrofolate [RHEA:22192]

Sub-pathway: N(1)-(5-phospho-D-ribosyl)glycinamide from 5-phospho-alpha-D-ribose 1-diphosphate
Step 1 of 2: amidophosphoribosyltransferase (EC 2.4.2.14). Genes: purF (ABW99_10075, A0A0G3EUY7)
  5-phospho-beta-D-ribosylamine + L-glutamate + diphosphate = 5-phospho-alpha-D-ribose 1-diphosphate + L-glutamine + H2O [RHEA:14905]
Step 2 of 2: phosphoribosylamine--glycine ligase (EC 6.3.4.13). Genes: purD (ABW99_01165, A0A0G3EQS7)
  5-phospho-beta-D-ribosylamine + glycine + ATP = N(1)-(5-phospho-beta-D-ribosyl)glycinamide + ADP + phosphate + H(+) [RHEA:17453]

Sub-pathway: N(2)-formyl-N(1)-(5-phospho-D-ribosyl)glycinamide from N(1)-(5-phospho-D-ribosyl)glycinamide (10-formyl THF route)
Step 1 of 1: phosphoribosylglycinamide formyltransferase 1 (EC 2.1.2.2). Genes: purN (ABW99_19695, A0A0G3ET20)
  N(1)-(5-phospho-beta-D-ribosyl)glycinamide + (6R)-10-formyltetrahydrofolate = N(2)-formyl-N(1)-(5-phospho-beta-D-ribosyl)glycinamide + (6S)-5,6,7,8-tetrahydrofolate + H(+) [RHEA:15053]

Sub-pathway: 5-amino-1-(5-phospho-D-ribosyl)imidazole from N(2)-formyl-N(1)-(5-phospho-D-ribosyl)glycinamide
Step 1 of 2: phosphoribosylformylglycinamidine synthase (EC 6.3.5.3). Genes: purL (ABW99_06275, A0A0G3EPG4)
  N(2)-formyl-N(1)-(5-phospho-beta-D-ribosyl)glycinamide + L-glutamine + ATP + H2O = 2-formamido-N(1)-(5-O-phospho-beta-D-ribosyl)acetamidine + L-glutamate + ADP + phosphate + H(+) [RHEA:17129]
Step 2 of 2: phosphoribosylformylglycinamidine cyclo-ligase (EC 6.3.3.1). Genes: purM (ABW99_19460, A0A0G3EZB1)
  2-formamido-N(1)-(5-O-phospho-beta-D-ribosyl)acetamidine + ATP = 5-amino-1-(5-phospho-beta-D-ribosyl)imidazole + ADP + phosphate + H(+) [RHEA:23032]

Sub-pathway: 5-amino-1-(5-phospho-D-ribosyl)imidazole-4-carboxylate from 5-amino-1-(5-phospho-D-ribosyl)imidazole (N5-CAIR route)
Step 1 of 2: 5-(carboxyamino)imidazole ribonucleotide synthase (EC 6.3.4.18). Genes: purK (ABW99_20340, A0A0G3ET06)
  5-amino-1-(5-phospho-beta-D-ribosyl)imidazole + hydrogencarbonate + ATP = 5-carboxyamino-1-(5-phospho-D-ribosyl)imidazole + ADP + phosphate + 2 H(+) [RHEA:19317]
Step 2 of 2: 5-(carboxyamino)imidazole ribonucleotide mutase (EC 5.4.99.18). Genes: purE (ABW99_20335, A0A0G3EZ97)
  5-carboxyamino-1-(5-phospho-D-ribosyl)imidazole + H(+) = 5-amino-1-(5-phospho-D-ribosyl)imidazole-4-carboxylate [RHEA:13193]

Sub-pathway: 5-amino-1-(5-phospho-D-ribosyl)imidazole-4-carboxamide from 5-amino-1-(5-phospho-D-ribosyl)imidazole-4-carboxylate
Step 1 of 2: phosphoribosylaminoimidazolesuccinocarboxamide synthase (EC 6.3.2.6). Genes: purC (ABW99_20330, A0A0G3F125)
  5-amino-1-(5-phospho-D-ribosyl)imidazole-4-carboxylate + L-aspartate + ATP = (2S)-2-[5-amino-1-(5-phospho-beta-D-ribosyl)imidazole-4-carboxamido]succinate + ADP + phosphate + 2 H(+) [RHEA:22628]
Step 2 of 2: adenylosuccinate lyase (EC 4.3.2.2). Genes: ABW99_19210 (A0A0G3EZ62)
  (2S)-2-[5-amino-1-(5-phospho-beta-D-ribosyl)imidazole-4-carboxamido]succinate = 5-amino-1-(5-phospho-beta-D-ribosyl)imidazole-4-carboxamide + fumarate [RHEA:23920]
  N(6)-(1,2-dicarboxyethyl)-AMP = fumarate + AMP [RHEA:16853]

Sub-pathway: formate from 10-formyl-5,6,7,8-tetrahydrofolate
Step 1 of 1: formyltetrahydrofolate deformylase (EC 3.5.1.10). Genes: purU (ABW99_14235, A0A0G3EQD9)
  (6R)-10-formyltetrahydrofolate + H2O = (6S)-5,6,7,8-tetrahydrofolate + formate + H(+) [RHEA:19833]
